Organism: Danio rerio

Ligands in cell-cell communication lists:
igfbp3: listed by ConnectomeDB2025; inferred from the human pair; PMID 20353938

Receptor: zgc:158398